A KEGG organism pathway
Organism: Acropora digitifera (stony coral) (Eukaryotes > Animals > other Eumetazoa > Cnidarians)
Derived from the reference map by orthology, which does not show that the pathway is active here.

[Genes]
  107344796: clathrin light chain A-like [K04644]
  107342749: clathrin heavy chain 1-like [K04646]
  107332710: AP-2 complex subunit alpha-2-like [K11824]
  107337449: AP-2 complex subunit alpha-2-like [K11824]
  107357507: AP-2 complex subunit mu-like [K11826]
  107332561: AP-2 complex subunit sigma-like [K11827]
  107355561: AP-3 complex subunit delta-1-like [K12396]
  107344581: AP-3 complex subunit beta-1-like [K12397]
  107357395: AP-3 complex subunit mu-1-like [K12398]
  107330818: AP-3 complex subunit sigma-2-like [K12399]
  107347368: AP-3 complex subunit sigma-2-like [K12399]
  107335521: biogenesis of lysosome-related organelles complex 1 subunit 1-like [K20185]
  107350171: biogenesis of lysosome-related organelles complex 1 subunit 2-like [K16750]
  107338446: uncharacterized LOC107338446 [K20186]
  107351766: breast carcinoma-amplified sequence 4-like [K08366]
  107331507: biogenesis of lysosome-related organelles complex 1 subunit 5-like [K20187]
  107345417: biogenesis of lysosome-related organelles complex 1 subunit 6-like [K20188]
  107343761: SNARE-associated protein Snapin-like [K20002]
  107339551: synaptosomal-associated protein 29-like [K08509]
  107348220: sulfatase-modifying factor 1-like [K13444; EC 1.8.3.7]
  107352997: N-acetylglucosamine-1-phosphotransferase subunits alpha/beta-like [K08239; EC 2.7.8.17]
  107332045: N-acetylglucosamine-1-phosphotransferase subunit gamma-like [K10087]
  107358275: N-acetylglucosamine-1-phosphodiester alpha-N-acetylglucosaminidase-like [K01125; EC 3.1.4.45]
  107328419: cation-independent mannose-6-phosphate receptor-like [K06564]
  107328363: uncharacterized LOC107328363 [K10089]
  107340496: uncharacterized LOC107340496 [K10089]
  107340499: cation-dependent mannose-6-phosphate receptor-like [K10089]
  107350306: cation-dependent mannose-6-phosphate receptor-like [K10089]
  107355704: cation-dependent mannose-6-phosphate receptor-like [K10089]
  107349561: sortilin-like [K12388]
  107328557: lysosome membrane protein 2-like [K12384]
  107345776: lysosome membrane protein 2-like [K12384]
  107351515: lysosome membrane protein 2-like [K12384]
  107351598: AP-1 complex subunit gamma-1-like [K12391]
  107347293: AP-1 complex subunit beta-1-like [K12392]
  107329493: AP-1 complex subunit mu-1-like [K12393]
  107353569: AP-1 complex subunit mu-1-like [K12393]
  107336144: AP-1 complex subunit sigma-2-like [K12394]
  107332815: AP-4 complex subunit epsilon-1-like [K12400]
  107339302: AP-4 complex subunit beta-1-like [K12401]
  107329356: AP-4 complex subunit mu-like [K12402]
  107339070: AP-4 complex subunit mu-like [K12402]
  107346258: AP-4 complex subunit sigma-like [K12403]
  107358554: ADP-ribosylation factor-binding protein GGA3-like [K12404]
  107348723: AP-5 complex subunit mu-1-like [K19023]
  107334640: AP-5 complex subunit sigma-1-like [K19024]
  107350058: AP-5 complex subunit zeta-1-like [K19025]
  107354577: zinc finger FYVE domain-containing protein 26-like [K19027]
  107328580: protein BTN1-like [K12389]
  107328806: protein BTN1-like [K12389]
  107328808: battenin-like [K12389]
  107328809: protein BTN1-like [K12389]
  107328810: protein BTN1-like [K12389]
  107328811: battenin-like [K12389]
  107330556: protein BTN1-like [K12389]
  107334239: protein btn-1-like [K12389]
  107334981: protein BTN1-like [K12389]
  107335323: protein BTN1-like [K12389]
  107335342: protein BTN1-like [K12389]
  107335372: protein BTN1-like [K12389]
  107341775: protein BTN1-like [K12389]
  107342133: battenin-like [K12389]
  107348387: battenin-like [K12389]
  107348388: battenin-like [K12389]
  107351533: protein BTN1-like [K12389]
  107351534: protein BTN1-like [K12389]
  107354765: battenin-like [K12389]
  107341497: vacuolar protein sorting-associated protein 29-like [K18467]
  107340619: vacuolar protein sorting-associated protein 35-like [K18468]
  107333289: vacuolar protein sorting-associated protein 26B-like [K18466]
  107331083: ras-related protein Rab-7a-like [K07897; EC 3.6.5.2]
  107332091: run domain Beclin-1-interacting and cysteine-rich domain-containing protein-like [K23282]
  107358398: V-type proton ATPase catalytic subunit A isoform 2-like [K02145; EC 7.1.2.2]
  107348392: V-type proton ATPase subunit B-like [K02147]
  107345030: V-type proton ATPase subunit C-like [K02148]
  107347165: V-type proton ATPase subunit D-like [K02149]
  107336265: V-type proton ATPase subunit E-like [K02150]
  107335797: V-type proton ATPase subunit G-like [K02152]
  107336783: V-type proton ATPase subunit H-like [K02144]
  107332674: V-type proton ATPase 116 kDa subunit a isoform 1-like [K02154]
  107328572: V-type proton ATPase 21 kDa proteolipid subunit-like [K03661]
  107345015: V-type proton ATPase 16 kDa proteolipid subunit [K02155]
  107353064: V-type proton ATPase subunit S1-like [K03662]
  107342972: dmX-like protein 2 [K24155]
  107335606: protein rogdi homolog [K24628]
  107329417: WD repeat-containing protein 7-like [K24738]
  107338658: lysosome-associated membrane glycoprotein 1-like [K06528]
  107338672: lysosome-associated membrane glycoprotein 1-like [K06528]
  107338727: putative GPI-anchored protein PB15E9.01c [K06528]
  107334899: tetraspanin-4-like [K06497]
  107338638: CD63 antigen-like [K06497]
  107327323: vesicle-associated membrane protein 711-like [K08515]
  107342517: vesicle-associated membrane protein 7-like [K08515]
  107331161: ADP-ribosylation factor-like protein 8B-A [K07955]
  107328306: vacuolar protein sorting-associated protein 16 homolog [K20180]
  107343574: vacuolar protein sorting-associated protein 16 homolog [K20180]
  107333267: vacuolar protein sorting-associated protein 18 homolog [K20181]
  107354128: vacuolar protein sorting-associated protein 33A-like [K20182]
  107332518: vam6/Vps39-like protein [K20183]
  107349751: vacuolar protein sorting-associated protein 41 homolog [K20184]
  107342967: kxDL motif-containing protein 1-like [K20818]
  107336684: loss of heterozygosity 12 chromosomal region 1 protein homolog [K20819]
  107354758: uncharacterized LOC107354758 [K20820]
  107330596: protein MEF2BNB homolog [K20822]
  107339137: serine/threonine-protein kinase mTOR-like [K07203; EC 2.7.11.1]
  107355961: regulatory-associated protein of mTOR-like [K07204]
  107340830: DEP domain-containing mTOR-interacting protein-like [K20402]
  107356414: target of rapamycin complex subunit lst8-like [K08266]
  107332715: telomere length regulation protein TEL2 homolog [K11137]
  107342074: TELO2-interacting protein 1 homolog [K20403]
  107332436: ras-related GTP-binding protein A-like [K16185]
  107329571: ras-related GTP-binding protein C-like [K16186]
  107336962: ras-related GTP-binding protein C-like [K16186]
  107349559: ragulator complex protein LAMTOR1-like [K20397]
  107356874: ragulator complex protein LAMTOR2-like [K20398]
  107329335: ragulator complex protein LAMTOR3-A-like [K04370]
  107333785: ragulator complex protein LAMTOR4 homolog [K20399]
  107329505: ragulator complex protein LAMTOR5 homolog [K16344]
  107342335: ragulator complex protein LAMTOR5 homolog [K16344]
  107355113: TLD domain-containing protein 1-like [K27947]
  107352958: microphthalmia-associated transcription factor-like [K09455]
  107354098: sodium-coupled neutral amino acid transporter 9 homolog [K14995]
  107335476: integral membrane protein GPR155-like [K28455]
  107335980: lipopolysaccharide-induced tumor necrosis factor-alpha factor homolog [K19363]
  107355581: polyphosphoinositide phosphatase-like [K22913; EC 3.1.3.-]
  107334072: heparan-alpha-glucosaminide N-acetyltransferase-like [K10532; EC 2.3.1.78]
  107334078: heparan-alpha-glucosaminide N-acetyltransferase-like [K10532; EC 2.3.1.78]
  107340687: mucolipin-3-like [K04994]
  107340688: mucolipin-3-like [K04994]
  107334503: lysosomal-associated transmembrane protein 4A-like [K12387]
  107330888: natural resistance-associated macrophage protein 2-like [K21398]
  107342531: major facilitator superfamily domain-containing protein 8-like [K12307]
  107354973: H(+)/Cl(-) exchange transporter 7-like [K05016]
  107357251: chloride channel protein A-like [K05016]
  107340800: two pore calcium channel protein 1-like [K16896]
  107352507: two pore calcium channel protein 1-like [K16896]
  107344549: endosomal/lysomomal potassium channel TMEM175-like [K24915]
  107344551: endosomal/lysomomal potassium channel TMEM175-like [K24915]
  107346955: protein patched homolog 1-like [K12385]
  107334048: epididymal secretory protein E1-like [K13443]
  107345251: epididymal secretory protein E1-like [K13443]
  107334249: ATP-binding cassette sub-family A member 2-like [K05642]
  107347549: ATP-binding cassette sub-family A member 5-like [K05648]
  107332240: vacuolar protein sorting-associated protein 13A-like [K19525]
  107356267: vacuolar protein sorting-associated protein 13C-like [K19525]
  107341522: oxysterol-binding protein 1-like [K20456]
  107330167: oxysterol-binding protein-related protein 2-like [K20174]
  107350144: oxysterol-binding protein-related protein 1-like [K20174]
  107341844: equilibrative nucleoside transporter 3-like [K15014]
  107345806: uncharacterized LOC107345806 [K15014]
  107344798: amino acid transporter ANTL2-like [K14209]
  107346903: proton-coupled amino acid transporter 1-like [K14209]
  107351941: proton-coupled amino acid transporter 1-like [K14209]
  107351943: proton-coupled amino acid transporter 1-like [K14209]
  107327840: solute carrier family 15 member 4-like [K14638]
  107330261: solute carrier family 15 member 4-like [K14638]
  107333727: solute carrier family 15 member 4-like [K14638]
  107333768: solute carrier family 15 member 4-like [K14638]
  107333769: solute carrier family 15 member 4-like [K14638]
  107333771: solute carrier family 15 member 4-like [K14638]
  107333776: solute carrier family 15 member 4-like [K14638]
  107333780: solute carrier family 15 member 4-like [K14638]
  107334558: solute carrier family 15 member 4-like [K14638]
  107345580: solute carrier family 15 member 4-like [K14638]
  107336198: cystinosin homolog [K12386]
  107336228: cystinosin homolog [K12386]
  107341761: sialin-like [K12301]
  107340646: ATP-binding cassette sub-family B member 9-like [K05656]
  107344399: cathepsin B-like cysteine proteinase 4 [K01363; EC 3.4.22.1]
  107344903: cathepsin B-like cysteine proteinase 4 [K01363; EC 3.4.22.1]
  107350137: cathepsin B-like [K01363; EC 3.4.22.1]
  107355896: dipeptidyl peptidase 1-like [K01275; EC 3.4.14.1]
  107346156: cathepsin D-like [K01379; EC 3.4.23.5]
  107330622: cathepsin L1-like [K01365; EC 3.4.22.15]
  107337135: cathepsin L-like [K01365; EC 3.4.22.15]
  107337195: cathepsin L1-like [K01365; EC 3.4.22.15]
  107343873: cathepsin L1-like [K01365; EC 3.4.22.15]
  107343875: cathepsin L-like [K01365; EC 3.4.22.15]
  107343877: cathepsin L1-like [K01365; EC 3.4.22.15]
  107347457: cathepsin L1-like [K01365; EC 3.4.22.15]
  107342207: cathepsin O-like [K01374; EC 3.4.22.42]
  107348434: cathepsin Z-like [K08568; EC 3.4.18.1]
  107327341: legumain-like [K01369; EC 3.4.22.34]
  107356232: tripeptidyl-peptidase 1-like [K01279; EC 3.4.14.9]
  107338866: beta-galactosidase-like [K12309; EC 3.2.1.23]
  107351970: beta-galactosidase-like [K12309; EC 3.2.1.23]
  107356546: lysosomal alpha-glucosidase-like [K12316; EC 3.2.1.20]
  107342154: glucosylceramidase-like [K01201; EC 3.2.1.45]
  107353250: alpha-L-iduronidase-like [K01217; EC 3.2.1.76]
  107330554: alpha-N-acetylgalactosaminidase-like [K01204; EC 3.2.1.49]
  107331315: alpha-N-acetylgalactosaminidase-like [K01204; EC 3.2.1.49]
  107334325: alpha-N-acetylgalactosaminidase-like [K01204; EC 3.2.1.49]
  107334332: alpha-N-acetylgalactosaminidase-like [K01204; EC 3.2.1.49]
  107355680: alpha-N-acetylglucosaminidase-like [K01205; EC 3.2.1.50]
  107330113: beta-glucuronidase-like [K01195; EC 3.2.1.31]
  107345719: beta-glucuronidase-like [K01195; EC 3.2.1.31]
  107351034: beta-glucuronidase-like [K01195; EC 3.2.1.31]
  107351049: beta-glucuronidase-like [K01195; EC 3.2.1.31]
  107330349: alpha-L-fucosidase-like [K01206; EC 3.2.1.51]
  107334193: alpha-L-fucosidase-like [K01206; EC 3.2.1.51]
  107341634: uncharacterized LOC107341634 [K01206; EC 3.2.1.51]
  107350057: alpha-L-fucosidase-like [K01206; EC 3.2.1.51]
  107350062: alpha-L-fucosidase-like [K01206; EC 3.2.1.51]
  107345100: beta-hexosaminidase subunit alpha-like [K12373; EC 3.2.1.52]
  107346047: beta-hexosaminidase subunit beta-like [K12373; EC 3.2.1.52]
  107350236: beta-hexosaminidase 1-like [K12373; EC 3.2.1.52]
  107350743: beta-hexosaminidase-like [K12373; EC 3.2.1.52]
  107350744: chitobiase-like [K12373; EC 3.2.1.52]
  107350746: beta-hexosaminidase-like [K12373; EC 3.2.1.52]
  107355927: beta-hexosaminidase subunit beta-like [K12373; EC 3.2.1.52]
  107343847: beta-mannosidase-like [K01192; EC 3.2.1.25]
  107340094: hyaluronidase-1-like [K01197; EC 3.2.1.35]
  107346484: hyaluronidase-1-like [K01197; EC 3.2.1.35]
  107327108: arylsulfatase B-like [K01135; EC 3.1.6.12]
  107336127: arylsulfatase B-like [K01135; EC 3.1.6.12]
  107336130: arylsulfatase B-like [K01135; EC 3.1.6.12]
  107336131: arylsulfatase B-like [K01135; EC 3.1.6.12]
  107341039: arylsulfatase B-like [K01135; EC 3.1.6.12]
  107351713: arylsulfatase B-like [K01135; EC 3.1.6.12]
  107353264: arylsulfatase B-like [K01135; EC 3.1.6.12]
  107353266: arylsulfatase B-like [K01135; EC 3.1.6.12]
  107327708: N-acetylgalactosamine-6-sulfatase-like [K01132; EC 3.1.6.4]
  107356217: N-acetylglucosamine-6-sulfatase-like [K01137; EC 3.1.6.14]
  107340223: iduronate 2-sulfatase-like [K01136; EC 3.1.6.13]
  107348323: N-sulphoglucosamine sulphohydrolase-like [K01565; EC 3.10.1.1]
  107327817: gastric triacylglycerol lipase-like [K01052; EC 3.1.1.13]
  107327818: gastric triacylglycerol lipase-like [K01052; EC 3.1.1.13]
  107327819: lipase member K-like [K01052; EC 3.1.1.13]
  107328156: gastric triacylglycerol lipase-like [K01052; EC 3.1.1.13]
  107328163: gastric triacylglycerol lipase-like [K01052; EC 3.1.1.13]
  107349164: lipase member K-like [K01052; EC 3.1.1.13]
  107352860: lipase member K-like [K01052; EC 3.1.1.13]
  107352891: lipase member K-like [K01052; EC 3.1.1.13]
  107356662: lysosomal acid lipase/cholesteryl ester hydrolase-like [K01052; EC 3.1.1.13]
  107358706: lipase member K-like [K01052; EC 3.1.1.13]
  107358709: lysosomal acid lipase/cholesteryl ester hydrolase-like [K01052; EC 3.1.1.13]
  107343783: group XV phospholipase A2-like [K06129; EC 3.1.1.5]
  107343784: group XV phospholipase A2-like [K06129; EC 3.1.1.5]
  107349891: group XV phospholipase A2-like [K06129; EC 3.1.1.5]
  107352480: group XV phospholipase A2-like [K06129; EC 3.1.1.5]
  107355813: group XV phospholipase A2-like [K06129; EC 3.1.1.5]
  107334354: lysosomal acid phosphatase-like [K14410; EC 3.1.3.2]
  107331604: tartrate-resistant acid phosphatase type 5-like [K14379; EC 3.1.3.2]
  107356860: tartrate-resistant acid phosphatase type 5-like [K14379; EC 3.1.3.2]
  107356862: tartrate-resistant acid phosphatase type 5-like [K14379; EC 3.1.3.2]
  107334511: sphingomyelin phosphodiesterase-like [K12350; EC 3.1.4.12]
  107356522: acid ceramidase-like [K12348; EC 3.5.1.23]
  107345485: N(4)-(Beta-N-acetylglucosaminyl)-L-asparaginase-like [K01444; EC 3.5.1.26]
  107329777: prosaposin-like [K12382]
  107336704: prosaposin-like [K12382]
  107348266: ganglioside GM2 activator-like [K12383]
  107337792: lysosomal thioesterase PPT2-A-like [K01074; EC 3.1.2.22]
  107345564: di-N-acetylchitobiase-like [K12310; EC 3.2.1.-]

Name of this pathway: Lysosome - Acropora digitifera (stony coral)
KEGG pathway adf04142
Class: Cellular Processes > Transport and catabolism
